Polypeptide chain elongation in Brevibacillus invocatus

Class: Protein biosynthesis. Proteins placed by automatic annotation (unreviewed entries).

Other members. Genes: efp (EDM52_07870, A0A3M8CIV8)
